MapMan bin: RNA processing > RNA modification > thiolation > CTU1-URM1 pathway
Species: Anthoceros agrestis
Database: MapMan bin assignment (PLAZA 5.0)
Identifier: 16.5.5.1
Parent bin: RNA processing > RNA modification > thiolation
Child terms with annotated genes: RNA processing > RNA modification > thiolation > CTU1-URM1 pathway > mercaptopyruvate sulfurtransferase (MST/RDH) (2); RNA processing > RNA modification > thiolation > CTU1-URM1 pathway > sulfur carrier protein (URM1) (1); RNA processing > RNA modification > thiolation > CTU1-URM1 pathway > adenylyltransferase (CNX5) (1); RNA processing > RNA modification > thiolation > CTU1-URM1 pathway > CTU1-CTU2 tRNA thiouridylase complex (2)

RNA processing > RNA modification > thiolation > CTU1-URM1 pathway > mercaptopyruvate sulfurtransferase (MST/RDH) (2):
- AagrBONN_evm.TU.Sc2ySwM_344.5346
- AagrBONN_evm.TU.Sc2ySwM_117.2139

RNA processing > RNA modification > thiolation > CTU1-URM1 pathway > sulfur carrier protein (URM1) (1):
AagrBONN_evm.TU.Sc2ySwM_228.3881

RNA processing > RNA modification > thiolation > CTU1-URM1 pathway > adenylyltransferase (CNX5) (1):
- AagrBONN_evm.TU.Sc2ySwM_368.2510

RNA processing > RNA modification > thiolation > CTU1-URM1 pathway > CTU1-CTU2 tRNA thiouridylase complex (2):
- AagrBONN_evm.TU.Sc2ySwM_117.299
- AagrBONN_evm.TU.Sc2ySwM_344.4630
